Exchange/demand reaction in Enterococcus saccharolyticus 30 1
Subsystem of AGORA2 Enterococcus saccharolyticus 30 1, a genome-scale metabolic model of Enterococcus saccharolyticus 30 1, version 2.01. It holds 164 reactions and 117 genes.

1. Demand for ATP, Cytosolic
   ATP + H2O => ADP + H+ + phosphate  (cytosol)

2. DNA replication
   => DNA replication  (cytosol)
   Genes: HMPREF9478_RS10680 and unknown gene and (WP_003129252.1 or HMPREF9478_RS13850) and (HMPREF9478_RS13865 or WP_005473082.1) and HMPREF9478_RS00210 and HMPREF9478_RS09550 and (HMPREF9478_RS09505 or WP_003126796.1) and (WP_005473081.1 or HMPREF9478_RS13860) and (HMPREF9478_RS10230 or WP_003126977.1) and HMPREF9478_RS06530 and HMPREF9478_RS01460 and HMPREF9478_RS06690 and HMPREF9478_RS10285 and HMPREF9478_RS13880 and HMPREF9478_RS09605 and (WP_003126805.1 or HMPREF9478_RS09545) and unknown genes and HMPREF9478_RS10655 and HMPREF9478_RS11475 and (HMPREF9478_RS09845 or HMPREF9478_RS09225) and HMPREF9478_RS06535 and unknown gene

3. Protein biosynthesis
   => Protein biosynthesis  (cytosol)
   Genes: HMPREF9478_RS13755 and HMPREF9478_RS01305 and HMPREF9478_RS05865 and HMPREF9478_RS01540 and HMPREF9478_RS05430 and unknown gene and HMPREF9478_RS10625 and HMPREF9478_RS14635 and HMPREF9478_RS14630 and HMPREF9478_RS01295 and HMPREF9478_RS01310 and HMPREF9478_RS11915 and HMPREF9478_RS01260 and HMPREF9478_RS01265 and HMPREF9478_RS12070 and HMPREF9478_RS05930 and HMPREF9478_RS00390 and HMPREF9478_RS01300 and unknown gene and (HMPREF9478_RS13150 or WP_003129131.1) and HMPREF9478_RS13895 and HMPREF9478_RS01250 and HMPREF9478_RS05420 and HMPREF9478_RS01235 and HMPREF9478_RS07245 and HMPREF9478_RS06205 and unknown gene and HMPREF9478_RS05925 and HMPREF9478_RS14620 and HMPREF9478_RS01195 and HMPREF9478_RS12970 and HMPREF9478_RS10615 and HMPREF9478_RS12065 and HMPREF9478_RS01285 and HMPREF9478_RS05695 and HMPREF9478_RS00385 and HMPREF9478_RS06555 and HMPREF9478_RS07065 and HMPREF9478_RS13770 and HMPREF9478_RS13125 and HMPREF9478_RS09785 and HMPREF9478_RS01330 and HMPREF9478_RS01355 and HMPREF9478_RS10620 and HMPREF9478_RS01315 and HMPREF9478_RS01240 and HMPREF9478_RS09990 and HMPREF9478_RS01370 and HMPREF9478_RS08625 and HMPREF9478_RS01200 and HMPREF9478_RS01400 and HMPREF9478_RS13855 and HMPREF9478_RS06550 and HMPREF9478_RS14385 and HMPREF9478_RS11480 and HMPREF9478_RS06545 and HMPREF9478_RS13845 and (HMPREF9478_RS09685 or HMPREF9478_RS03745) and HMPREF9478_RS11995 and HMPREF9478_RS09805 and HMPREF9478_RS01255 and HMPREF9478_RS12000 and HMPREF9478_RS01320 and HMPREF9478_RS01275 and HMPREF9478_RS01290 and (HMPREF9478_RS00220 or WP_005469753.1) and HMPREF9478_RS01360 and HMPREF9478_RS01245 and HMPREF9478_RS09245 and HMPREF9478_RS08445 and HMPREF9478_RS14010 and HMPREF9478_RS01325 and HMPREF9478_RS08660 and HMPREF9478_RS01280 and HMPREF9478_RS12140 and HMPREF9478_RS01350 and HMPREF9478_RS01270

4. RNA transcription
   => RNA transcription  (cytosol)
   Genes: HMPREF9478_RS08655 and HMPREF9478_RS00305 and unknown gene and HMPREF9478_RS06225 and (WP_003126797.1 or HMPREF9478_RS09510) and HMPREF9478_RS07450 and HMPREF9478_RS09660 and HMPREF9478_RS01365 and HMPREF9478_RS07455 and unknown gene and HMPREF9478_RS00310 and (WP_003128057.1 or HMPREF9478_RS01455) and (WP_003129188.1 or HMPREF9478_RS13900)

Boundary reactions, cytosol, leaves the system: 4-Hydroxy-benzyl alcohol; 5-deoxyribose; Hydroquinone; Sodium; teichuronic acid (GlcA + GalNac, 45 repeating unit).

Boundary reactions, cytosol, both ways: 4,5-dihydroxy-2,3-pentanedione; Produced biomass; Peptidoglycan polymer (n-1 subunits).

Boundary reactions, extracellular space, both ways: 1,2-Diacyl-sn-glycerol (dioctadecanoyl, n-C18:0); 1,5-Diaminopentane; 4-Aminobutanoate; 4-Amino-5-hydroxymethyl-2-methylpyrimidine; 5-Fluorouracil; 7-Aminoclonazepam; chenodeoxycholate; Acetate; Acetaldehyde; N-acetyl-D-glucosamine; Adenosylcobalamin; L-alanyl-L-aspartate; L-alanyl-L-glutamine; L-alanyl-L-glutamate; L-alanylglycine; L-alanyl-L-histidine; L-alanyl-L-leucine; L-alanyl-L-threonine; 7-Amino Nitrozepam; L-arabinose; Arabinotriose; Arbutin; L-arginine; Arsenobetaine; Biotin; calcium(2+); Cob(I)alamin; Cob(II)alamin; Cadmium; cellobiose; L-cysteinylglycine; Chloramphenicol; Choline; Cholate; Choline sulfate; Citrate; Chloride; Carbon dioxide; Co2+; L-Carnitine; crotonobetaine; Cu2+; Clonazepam; deoxycholic acid; Gemcitabine; 2,2-Difluorodeoxyuridine; glycochenodeoxycholate; Diacetyl; 2-deoxy-D-ribose; Ethanolamine; Ethanol; 5-Fluorocytosine; Fe2+; Fe3+; Ferrichrome; Folate; Formate; D-Fructose; D-Galactose; galactitol; D-Glucosamine; gamma-butyrobetaine; glycocholate; D-glucose; L-glutamine; L-glutamate; Glycine; Glycyl-L-asparagine; Glycyl-L-aspartate; glycine betaine; Glycerol; Glycerol 3-phosphate; Gly-Cys; Glycyl-L-glutamine; Glycyl-L-glutamate; Glycylleucine; Glycyl-L-methionine; Glycylphenylalanine; Glycylproline; Glycyl-L-tyrosine; proton; Water; Hg2+; L-histidine; Hypoxanthine; L-isoleucine; Chicory inulin; potassium; Kestose (2 fru, 1 glc inulin-type fructo-oligosaccharide); Kestopentaose (4 fru, 1 glc inulin-type fructo-oligosaccharide); Kestotetraose (3 fru, 1 glc inulin-type fructo-oligosaccharide); L-lactate; Lactulose; Lactose; L-leucine; L-lysine; Maltose; Maltohexaose; maltotriose; D-Mannose; mannotriose (beta-1,4); Melibiose; D-Methionine; L-methionine; L-methionyl-L-alanine; L-methionine-R-sulfoxide; L-Methionine Sulfoxide; magnesium; Mn2+; D-Mannitol; Sodium; Nicotinate; Nitrosochloramphenicol; Ammonium; Nitrite; Nitrazepam, Benzalin, Neozepam; O2; Ornithine; Lead; Protoheme; hydrogenphosphate; (R)-Pantothenate; Diphosphate; L-proline; Putrescine; Ubiquinone-8; Raffinose; D-ribose; Riboflavin; Salicin; D-glucitol; L-serine; Siroheme; sulfate; Spermidine; starch, structure 1 (1,6-{7[1,4-Glc], 4[1,4-Glc]}); starch, structure 2 (1,6-{2[1,4-Glc], [1,4-Glc]}); Stachyose; Succinate; Sucrose; Taurine; taurocholate; taurochenodeoxycholate; Taurodeoxycholic acid; Thiamin; trimethylamine; Trehalose; L-tryptophan; uracil; L-valine.

Boundary reactions, extracellular space, both ways: Xanthine; Zinc.

Genes: HMPREF9478_RS10680, WP_003129252.1, HMPREF9478_RS13850, HMPREF9478_RS13865, WP_005473082.1, HMPREF9478_RS00210, HMPREF9478_RS09550, HMPREF9478_RS09505, WP_003126796.1, WP_005473081.1, HMPREF9478_RS13860, HMPREF9478_RS10230, WP_003126977.1, HMPREF9478_RS06530, HMPREF9478_RS01460, HMPREF9478_RS06690, HMPREF9478_RS10285, HMPREF9478_RS13880, HMPREF9478_RS09605, WP_003126805.1, HMPREF9478_RS09545, HMPREF9478_RS10655, HMPREF9478_RS11475, HMPREF9478_RS09845, HMPREF9478_RS09225, HMPREF9478_RS06535, HMPREF9478_RS13755, HMPREF9478_RS01305, HMPREF9478_RS05865, HMPREF9478_RS01540, HMPREF9478_RS05430, HMPREF9478_RS10625, HMPREF9478_RS14635, HMPREF9478_RS14630, HMPREF9478_RS01295, HMPREF9478_RS01310, HMPREF9478_RS11915, HMPREF9478_RS01260, HMPREF9478_RS01265, HMPREF9478_RS12070, HMPREF9478_RS05930, HMPREF9478_RS00390, HMPREF9478_RS01300, HMPREF9478_RS13150, WP_003129131.1, HMPREF9478_RS13895, HMPREF9478_RS01250, HMPREF9478_RS05420, HMPREF9478_RS01235, HMPREF9478_RS07245, HMPREF9478_RS06205, HMPREF9478_RS05925, HMPREF9478_RS14620, HMPREF9478_RS01195, HMPREF9478_RS12970, HMPREF9478_RS10615, HMPREF9478_RS12065, HMPREF9478_RS01285, HMPREF9478_RS05695, HMPREF9478_RS00385, HMPREF9478_RS06555, HMPREF9478_RS07065, HMPREF9478_RS13770, HMPREF9478_RS13125, HMPREF9478_RS09785, HMPREF9478_RS01330, HMPREF9478_RS01355, HMPREF9478_RS10620, HMPREF9478_RS01315, HMPREF9478_RS01240, HMPREF9478_RS09990, HMPREF9478_RS01370, HMPREF9478_RS08625, HMPREF9478_RS01200, HMPREF9478_RS01400, HMPREF9478_RS13855, HMPREF9478_RS06550, HMPREF9478_RS14385, HMPREF9478_RS11480, HMPREF9478_RS06545, HMPREF9478_RS13845, HMPREF9478_RS09685, HMPREF9478_RS03745, HMPREF9478_RS11995, HMPREF9478_RS09805, HMPREF9478_RS01255, HMPREF9478_RS12000, HMPREF9478_RS01320, HMPREF9478_RS01275, HMPREF9478_RS01290, HMPREF9478_RS00220, WP_005469753.1, HMPREF9478_RS01360, HMPREF9478_RS01245, HMPREF9478_RS09245, HMPREF9478_RS08445, HMPREF9478_RS14010, HMPREF9478_RS01325, HMPREF9478_RS08660, HMPREF9478_RS01280, HMPREF9478_RS12140, HMPREF9478_RS01350, HMPREF9478_RS01270, HMPREF9478_RS08655, HMPREF9478_RS00305, HMPREF9478_RS06225, WP_003126797.1, HMPREF9478_RS09510, HMPREF9478_RS07450, HMPREF9478_RS09660, HMPREF9478_RS01365, HMPREF9478_RS07455, HMPREF9478_RS00310, WP_003128057.1, HMPREF9478_RS01455, WP_003129188.1, HMPREF9478_RS13900